L-valine biosynthesis

Organism: Zea mays CML277
Source: MaizeGDB_E2P2_CML277 E2P2 pathway table (computationally predicted pathway/genome database)

Reactions in order:
1. H+ + 2 pyruvate => (S)-2-acetolactate + CO2 (EC 2.2.1.6; ACETOLACTSYN-RXN)
   enzyme: acetolactate synthase, encoded by Zm00024ab114130, Zm00024ab183890, Zm00024ab187480, Zm00024ab245970, Zm00024ab250710
2. (S)-2-acetolactate + NADPH + H+ => (2R)-2,3-dihydroxy-3-methylbutanoate + NADP+ (EC 1.1.1.86; ACETOLACTREDUCTOISOM-RXN)
   enzyme: ketol-acid reductoisomerase (NADP(+)), encoded by Zm00024ab157440, Zm00024ab160980, Zm00024ab203150, Zm00024ab351310
3. (2R)-2,3-dihydroxy-3-methylbutanoate => 3-methyl-2-oxobutanoate + H2O (EC 4.2.1.9; DIHYDROXYISOVALDEHYDRAT-RXN)
   enzyme: dihydroxy-acid dehydratase, encoded by Zm00024ab039760, Zm00024ab178820
4. L-glutamate + 3-methyl-2-oxobutanoate <=> L-valine + 2-oxoglutarate (EC 2.6.1.42; BRANCHED-CHAINAMINOTRANSFERVAL-RXN)
   enzyme: branched-chain-amino-acid transaminase, encoded by Zm00024ab010200, Zm00024ab023130, Zm00024ab075150, Zm00024ab413270

Genes (15): Zm00024ab114130, Zm00024ab183890, Zm00024ab187480, Zm00024ab245970, Zm00024ab250710, Zm00024ab157440, Zm00024ab160980, Zm00024ab203150, Zm00024ab351310, Zm00024ab039760, Zm00024ab178820, Zm00024ab010200, Zm00024ab023130, Zm00024ab075150, Zm00024ab413270

Identifier: VALSYN-PWY
Pathway class: L-valine Biosynthesis
Linked pathways: 3-methyl-2-oxobutanoate -> phosphopantothenate biosynthesis I -> L-alanine biosynthesis I -> L-leucine biosynthesis
Evidence in the reference record: experimental

Summary (from the reference record of this pathway):
All three branched-chain amino acids, leucine, isoleucine and valine, are essential amino acids, which human and animals must obtain from their diet. The biosynthesis pathways in plants are largely inferred from microbial pathways. Valine and leucine are both derived from pyruvate. Their biosynthesis shares the same initial steps. On the other hand, isoleucine is derived from threonine. However, the isoleucine biosynthesis pathway is almost parallel to valine biosynthesis, except for its first step which involves a threonine deaminase. These two pathways share four common enzymes, each enzyme has dual substrate specificity. Many steps in the branched-chain amino acid biosynthesis pathways are commercially significant targets for herbicides. They include threonine deaminase, acetolactate synthase, and ketol-acid reductoisomerase. This pathway occurs in plastids.
